Lipopolysaccharide biosynthesis in Pasteurella canis
Subsystem of 753.27 (emmamglass/PATHGENN), a genome-scale metabolic model of Pasteurella canis. It holds 21 reactions and 25 genes.
The model file names no subsystems; reactions are grouped by the subsystem or pathway that their identifiers have in BiGG, VMH, KEGG or MetaCyc, so a group may be only a fragment of its pathway.
The model names genes by KEGG entries, such as pmu:PM0122. These are probably homologs, not this organism's own genes.

reaction | equation | compartment | EC | gene rule | PMID
rxn13947_c: sedoheptulose 7-phosphate isomerase | Sedoheptulose7-phosphate ⇌ D-Glycero-D-manno-heptose7-phosphate | cytosol | 5.3.1.28 | pmu:PM0122 or pmu:PM0648 | -
rxn13941_c: D-glycero-D-manno-heptose 7-phosphate kinase | ATP + D-Glycero-D-manno-heptose7-phosphate ⇌ D-Glycero-D-manno-heptose1-7-bisphosphate + ADP + H+ | cytosol | 2.7.1.167 | pdag:4362423_00581 | -
rxn03919_c: D-Glycero-Beta-D-Manno-Heptose 1,7-Bisphosphate 7-Phosphohydrolase | H2O + D-Glycero-D-manno-heptose1-7-bisphosphate ⇌ Phosphate + D-Glycero-D-manno-heptose1-phosphate | cytosol | 3.1.3.82 | pmu:PM1727 | -
rxn13940_c: D-glycero-D-manno-hepose 1-phosphate adenyltransferase | D-Glycero-D-manno-heptose1-phosphate + ATP → PPi + ADP-D-glycero-D-manno-heptose | cytosol | 2.7.7.70 | pdag:4362423_00581 | -
rxn03511_c: ADP-D-glycero-D-manno-heptose 6-epimerase | ADP-D-glycero-D-manno-heptose ⇌ ADP-L-glycero-D-manno-heptose | cytosol | 5.1.3.20 | pmu:PM1342 | -
rxn16611_c: D-glycero-alpha-D-manno-heptose 7-phosphate aldose-ketose-isomerase | Sedoheptulose7-phosphate ⇌ (5R)-5-[(1R)-1-hydroxy-2-(phosphonatooxy)ethyl]-alpha-D-lyxopyranose | cytosol | 5.3.1.28 | pmu:PM0122 or pmu:PM0648 | -
rxn20046_c: Udp-2,3-Diacylglucosamine Pyrophosphatase | H2O + UDP-2,3-bis(3-hydroxytetradecanoyl)glucosamine → 2 H+ + UMP + Lipid X | cytosol | 3.6.1.54 | pdag:4362423_00398 | -
rxn03159_c: Udp-2,3-Bis(3-Hydroxytetradecanoyl)Glucosamine:2,3-Bis-(3-Hydroxytetradecanoyl)-Alpha-D-Glucosaminyl-1-Phosphate 2,3-Bis(3-Hydroxytetradecanoyl)-Glucosaminyltransferase | UDP-2,3-bis(3-hydroxytetradecanoyl)glucosamine + Lipid X ⇌ Lipid A disaccharide + UDP | cytosol | 2.4.1.182 | pdag:4362423_01391 | -
rxn27286_c: Lipid-A 4'-Kinase | Lipid A disaccharide + ATP ⇌ ADP + H+ + Lipid IV(A) | cytosol | 2.7.1.130 | pmu:PM0860 or nst:Nstercoris_02039 | -
rxn03182_c: Cmp-3-Deoxy-D-Manno-Oct-2-Ulosonate:Lipid Iva 3-Deoxy-D-Manno-Oct-2-Ulosonate Transferase | Lipid IV(A) + CMP-KDO ⇌ KDO-lipid IV(A) + CMP + H+ | cytosol | 2.4.99.12 | pdag:4362423_01454 or hor:Hore_18890 or hhl:Halha_2401 | -
rxn03439_c: Cmp-3-Deoxy-D-Manno-Oct-2-Ulosonate:(Kdo)-Lipid Iva 3-Deoxy-D-Manno-Oct-2-Ulosonate Transferase | CMP-KDO + KDO-lipid IV(A) ⇌ kdo2-lipid iva + CMP + H+ | cytosol | 2.4.99.13 | pdag:4362423_01454 or hor:Hore_18890 or hhl:Halha_2401 | -
rxn20026_c: LAUROYLACYLTRAN-RXN | kdo2-lipid iva + Dodecanoyl-ACP ⇌ Lauroyl-KDO2-lipid IV(A) + ACP | cytosol | 2.3.1.-, 2.3.1.241 | pdag:4362423_00580 | -
rxn06848_c: Endotoxin Synthesis (myristoyl transferase) | kdo2-lipid a + ACP ⇌ Lauroyl-KDO2-lipid IV(A) + Myristoyl-ACP | cytosol | 2.3.1.- | pul:NT08PM_0954 or btrh:F543_17070 | -
rxn06729_c: (R)-3-Hydroxytetradecanoly-[Acyl-Carrier-Protein]:Udp-N-Acetyl-Glucosamine 3-O-(3-Hydroxytetradecanoyl)Transferase | HMA + UDP-N-acetylglucosamine + H+ ⇌ UDP-3-O-(beta-hydroxymyristoyl)-N-acetylglucosamine + ACP | cytosol | 2.3.1.129 | pmu:PM1996 | -
rxn31098_c: LpxC deacetylase | H2O + UDP-3-O-(beta-hydroxymyristoyl)-N-acetylglucosamine ⇌ UDP-3-O-(beta-hydroxymyristoyl)-D-glucosamine + Acetate | cytosol | 3.5.1.108 | pdag:4362423_00248 or bpo:BP951000_0642 | -
rxn06723_c: (3R)-3-Hydroxymyristoyl-[Acyl-Carrier Protein]:Udp-3-O-[(3R)-3-Hydroxymyristoyl]-Alpha-D-Glucosamine N-Acetyltransferase | UDP-2,3-bis(3-hydroxytetradecanoyl)glucosamine + ACP ⇌ UDP-3-O-(beta-hydroxymyristoyl)-D-glucosamine + HMA | cytosol | 2.3.1.191 | pdag:4362423_01394 | -
rxn21639_c: Atp:(Kdo)-Lipid Iva 3-Deoxy-Alpha-D-Manno-Oct-2-Ulopyranose 4-Phosphotransferase | ATP + KDO-lipid IV(A) ⇌ 4-O-Phospho-alpha-Kdo-(2->6)-lipid IVA + ADP + H+ | cytosol | 2.7.1.166 | pmu:PM1303 | -
rxn16613_c: D-Glycero-Alpha-D-Manno-Heptose 1,7-Bisphosphate 7-Phosphohydrolase | (5R)-5-[(1R)-1-hydroxy-2-(phosphonatooxy)ethyl]-1-O-phosphonato-alpha-D-lyxopyranose + H2O ⇌ 1-O-phosphonato-D-glycero-alpha-D-manno-heptopyranose + Phosphate | cytosol | 3.1.3.83 | pmu:PM1727 | -
rxn32365_c: 2-Dehydro-3-deoxy-D-octonate-8-phosphate | H2O + Phosphoenolpyruvate + D-Arabinose5-phosphate → Phosphate + 3-Deoxy-D-manno-octulosonate8-phosphate | cytosol | 2.5.1.55, 4.1.2.16 | pmu:PM0558 | -
rxn32076_c: 3-Deoxy-Manno-Octulosonate-8-Phosphatase | 3-Deoxy-D-manno-octulosonate8-phosphate + H2O → KDO + Phosphate | cytosol | 3.1.3.45 | era:ERE_05920 or pmu:PM0524 | -
rxn02405_c: CTP:3-deoxy-D-manno-octulosonate cytidylyltransferase | CTP + KDO → CMP-KDO + PPi + H+ | cytosol | 2.7.7.38 | pul:NT08PM_0400 or lyj:FKV23_08795 | -

Genes: pmu:PM1342, pdag:4362423_01454, hor:Hore_18890, hhl:Halha_2401, pmu:PM0860, nst:Nstercoris_02039, pmu:PM1303, era:ERE_05920, pmu:PM0524, pmu:PM0122, pmu:PM0648, pmu:PM1996, pdag:4362423_01391, pul:NT08PM_0400, lyj:FKV23_08795, pdag:4362423_00581, pdag:4362423_00580, pdag:4362423_00398, pmu:PM1727, pdag:4362423_00248, bpo:BP951000_0642, pul:NT08PM_0954, btrh:F543_17070, pmu:PM0558, pdag:4362423_01394